Organism: Streptococcus pneumoniae TIGR4
Source: SPNE170187Cyc 17.0 (computationally predicted pathway/genome database)

Reactions in order:
1. isopentenyl diphosphate <=> dimethylallyl diphosphate (EC 5.3.3.2)
   enzyme: isopentenyl pyrophosphate isomerase, encoded by SP_0384; located in cytoplasm
2. dimethylallyl diphosphate + isopentenyl diphosphate => geranyl diphosphate + diphosphate (EC 2.5.1.1)
   enzyme: dimethylallyltranstransferase, encoded by SP_1205; located in cytoplasm; evidence: computational, PMID 15189570
3. geranyl diphosphate + isopentenyl diphosphate => (2E,6E)-farnesyl diphosphate + diphosphate (EC 2.5.1.10)
   enzyme: geranyltranstransferase, encoded by SP_1205; located in cytoplasm
4. 2 acetyl-CoA => acetoacetyl-CoA + coenzyme A (EC 2.3.1.9)
   no enzyme is linked to this step in the database
5. acetoacetyl-CoA + H2O + acetyl-CoA => H+ + coenzyme A + (S)-3-hydroxy-3-methylglutaryl-CoA (EC 2.3.3.10)
   enzyme: hydroxymethylglutaryl-CoA synthase, encoded by SP_1727; located in unknown space
6. 2 H+ + 2 NADPH + (S)-3-hydroxy-3-methylglutaryl-CoA => 2 NADP+ + coenzyme A + (R)-mevalonate (EC 1.1.1.34)
   enzyme: 3-hydroxy-3-methylglutaryl-CoA reductase, encoded by SP_1726; located in cytoplasm
7. (R)-mevalonate + ATP => H+ + mevalonate-5-phosphate + ADP (EC 2.7.1.36)
   enzyme: mevalonate kinase, encoded by SP_0381; located in cytoplasm
8. mevalonate-5-phosphate + ATP => mevalonate-diphosphate + ADP (EC 2.7.4.2)
   enzyme: phosphomevalonate kinase, encoded by SP_0383; located in cytoplasm
9. mevalonate-diphosphate + ATP => isopentenyl diphosphate + CO2 + ADP + phosphate (EC 4.1.1.33)
   enzyme: diphosphomevalonate decarboxylase, encoded by SP_0382; located in cytoplasm

Genes (7): SP_0384, SP_1205, SP_1727, SP_1726, SP_0381, SP_0383, SP_0382

Pathway name: superpathway of geranylgeranyldiphosphate biosynthesis I (via mevalonate)

Identifier: PWY-5910
Synonyms: GGPP biosynthesis
Pathway class: Geranylgeranyl Diphosphate Biosynthesis; Diterpenoids Biosynthesis
Sub-pathways: trans, trans-farnesyl diphosphate biosynthesis; mevalonate pathway I
Evidence: computational
